Triacylglycerol degradation in Rotaria magnacalcarata

Class: Glycerolipid metabolism. Proteins placed by automatic annotation (unreviewed entries).

Member: triacylglycerol lipase (EC 3.1.1.3); hormone-sensitive lipase (EC 3.1.1.79). Genes: OVN521_LOCUS27044 (A0A820BYN2)
  a triacylglycerol + H2O = a diacylglycerol + a fatty acid + H(+) [RHEA:12044]
  1-(9Z-octadecenoyl)-glycerol + H2O = glycerol + (9Z)-octadecenoate + H(+) [RHEA:38487]
  1,2,3-tri-(9Z-octadecenoyl)-glycerol + H2O = di-(9Z)-octadecenoylglycerol + (9Z)-octadecenoate + H(+) [RHEA:38575]
  1,2-di-(9Z-octadecenoyl)-glycerol + (9Z)-octadecenoate + H(+) = 1,2,3-tri-(9Z-octadecenoyl)-glycerol + H2O [RHEA:38379]
  2-(9Z-octadecenoyl)-glycerol + H2O = glycerol + (9Z)-octadecenoate + H(+) [RHEA:38491]
  2-(5Z,8Z,11Z,14Z-eicosatetraenoyl)-glycerol + H2O = glycerol + (5Z,8Z,11Z,14Z)-eicosatetraenoate + H(+) [RHEA:26132]
  a monoacylglycerol + H2O = glycerol + a fatty acid + H(+) [RHEA:15245]
  1-O-hexadecyl-2-acetyl-sn-glycerol + H2O = 1-O-hexadecyl-sn-glycerol + acetate + H(+) [RHEA:38563]
  a diacylglycerol + H2O = a monoacylglycerol + a fatty acid + H(+) [RHEA:32731]
  1,2-di-(9Z-octadecenoyl)-sn-glycerol + H2O = (9Z-octadecenoyl)-glycerol + (9Z)-octadecenoate + H(+) [RHEA:39935]
  1,2-di-(9Z-octadecenoyl)-glycerol + H2O = (9Z-octadecenoyl)-glycerol + (9Z)-octadecenoate + H(+) [RHEA:38455]
  all-trans-retinyl hexadecanoate + H2O = all-trans-retinol + hexadecanoate + H(+) [RHEA:13933]
  2,3-di-(9Z)-octadecenoyl-sn-glycerol + H2O = 2-(9Z-octadecenoyl)-glycerol + (9Z)-octadecenoate + H(+) [RHEA:38383]
  1,2-di-(9Z-octadecenoyl)-glycerol + H2O = 2-(9Z-octadecenoyl)-glycerol + (9Z)-octadecenoate + H(+) [RHEA:38659]
  cholesteryl (9Z-octadecenoate) + H2O = cholesterol + (9Z)-octadecenoate + H(+) [RHEA:33875]
  1,3-di-(9Z-octadecenoyl)-glycerol + H2O = 1-(9Z-octadecenoyl)-glycerol + (9Z)-octadecenoate + H(+) [RHEA:39939]
Member: triacylglycerol lipase (EC 3.1.1.3); hormone-sensitive lipase (EC 3.1.1.79). Genes: OVN521_LOCUS11628 (A0A819K2L1)
  a triacylglycerol + H2O = a diacylglycerol + a fatty acid + H(+) [RHEA:12044]
  1-(9Z-octadecenoyl)-glycerol + H2O = glycerol + (9Z)-octadecenoate + H(+) [RHEA:38487]
  1,2,3-tri-(9Z-octadecenoyl)-glycerol + H2O = di-(9Z)-octadecenoylglycerol + (9Z)-octadecenoate + H(+) [RHEA:38575]
  2-(9Z-octadecenoyl)-glycerol + H2O = glycerol + (9Z)-octadecenoate + H(+) [RHEA:38491]
  1,2-di-(9Z-octadecenoyl)-glycerol + (9Z)-octadecenoate + H(+) = 1,2,3-tri-(9Z-octadecenoyl)-glycerol + H2O [RHEA:38379]
  2-(5Z,8Z,11Z,14Z-eicosatetraenoyl)-glycerol + H2O = glycerol + (5Z,8Z,11Z,14Z)-eicosatetraenoate + H(+) [RHEA:26132]
  2,3-di-(9Z)-octadecenoyl-sn-glycerol + H2O = 2-(9Z-octadecenoyl)-glycerol + (9Z)-octadecenoate + H(+) [RHEA:38383]
  1,2-di-(9Z-octadecenoyl)-glycerol + H2O = 2-(9Z-octadecenoyl)-glycerol + (9Z)-octadecenoate + H(+) [RHEA:38659]
  1,3-di-(9Z-octadecenoyl)-glycerol + H2O = 1-(9Z-octadecenoyl)-glycerol + (9Z)-octadecenoate + H(+) [RHEA:39939]
  1-O-hexadecyl-2-acetyl-sn-glycerol + H2O = 1-O-hexadecyl-sn-glycerol + acetate + H(+) [RHEA:38563]
  cholesteryl (9Z-octadecenoate) + H2O = cholesterol + (9Z)-octadecenoate + H(+) [RHEA:33875]
  1,2-di-(9Z-octadecenoyl)-glycerol + H2O = (9Z-octadecenoyl)-glycerol + (9Z)-octadecenoate + H(+) [RHEA:38455]
  all-trans-retinyl hexadecanoate + H2O = all-trans-retinol + hexadecanoate + H(+) [RHEA:13933]
  a diacylglycerol + H2O = a monoacylglycerol + a fatty acid + H(+) [RHEA:32731]
  1,2-di-(9Z-octadecenoyl)-sn-glycerol + H2O = (9Z-octadecenoyl)-glycerol + (9Z)-octadecenoate + H(+) [RHEA:39935]
  a monoacylglycerol + H2O = glycerol + a fatty acid + H(+) [RHEA:15245]
